A KEGG organism pathway
Organism: Pseudomonas azotoformans (Prokaryotes > Bacteria > other Gammaproteobacteria > Pseudomonas)
Derived from the reference map by orthology, which does not show that the pathway is active here.

Reactions:
  3-Dehydrosphinganine => Sphinganine. Sphinganine + NADP+ <=> 3-Dehydrosphinganine + NADPH + H+ (R02978, EC 1.1.1.102). Catalysed by 3-dehydrosphinganine reductase: AYR47_30030.
  Sulfatide => Galactosylceramide. Sulfatide + H2O <=> Galactosylceramide + Sulfate (R04856, EC 3.1.6.1). Catalysed by arylsulfatase: AYR47_22630.

This pathway is Sphingolipid metabolism - Pseudomonas azotoformans.
KEGG pathway pazo00600
Class: Metabolism > Lipid metabolism
